FMN biosynthesis in Taphrina deformans PYCC 5710

Class: Cofactor biosynthesis. Proteins placed by automatic annotation (unreviewed entries).

Other members. Genes: TAPDE_003325 (R4XBC7)
